A KEGG organism pathway
Organism: Desulfovibrio fairfieldensis (Prokaryotes > Bacteria > Thermodesulfobacteriota > Desulfovibrio)
Genes are placed on KEGG's reference pathway by orthology. The organism may not use every step.

## Reactions
  3-Deoxy-D-manno-octulosonate => CMP-3-deoxy-D-manno-octulosonate. CTP + 3-Deoxy-D-manno-octulosonate <=> Diphosphate + CMP-3-deoxy-D-manno-octulosonate (R03351, EC 2.7.7.38). Catalysed by 3-deoxy-manno-octulosonate cytidylyltransferase (CMP-KDO synthetase): AXF13_02520.
  Sedoheptulose 7-phosphate <=> D-glycero-beta-D-manno-Heptose 7-phosphate (R05645, EC 5.3.1.28). Catalysed by D-sedoheptulose 7-phosphate isomerase: AXF13_06555, AXF13_13995.
  D-glycero-beta-D-manno-Heptose 7-phosphate => D-glycero-beta-D-manno-Heptose 1,7-bisphosphate. ATP + D-glycero-beta-D-manno-Heptose 7-phosphate <=> ADP + D-glycero-beta-D-manno-Heptose 1,7-bisphosphate (R05646, EC 2.7.1.167). Catalysed by D-beta-D-heptose 7-phosphate kinase / D-beta-D-heptose 1-phosphate adenosyltransferase: AXF13_04470.
  D-glycero-beta-D-manno-Heptose 1,7-bisphosphate => D-glycero-beta-D-manno-Heptose 1-phosphate. D-glycero-beta-D-manno-Heptose 1,7-bisphosphate + H2O <=> D-glycero-beta-D-manno-Heptose 1-phosphate + Orthophosphate (R05647, EC 3.1.3.82). Catalysed by D-glycero-D-manno-heptose 1,7-bisphosphate phosphatase: AXF13_00830.
  D-glycero-beta-D-manno-Heptose 1-phosphate => ADP-D-glycero-beta-D-manno-heptose. ATP + D-glycero-beta-D-manno-Heptose 1-phosphate <=> Diphosphate + ADP-D-glycero-beta-D-manno-heptose (R05644, EC 2.7.7.70). Catalysed by D-beta-D-heptose 7-phosphate kinase / D-beta-D-heptose 1-phosphate adenosyltransferase: AXF13_04470.
  ADP-D-glycero-beta-D-manno-heptose <=> ADP-L-glycero-beta-D-manno-heptose (R05176, EC 5.1.3.20). Catalysed by ADP-L-glycero-D-manno-heptose 6-epimerase: AXF13_01265.
  Sedoheptulose 7-phosphate <=> D-glycero-alpha-D-manno-Heptose 7-phosphate (R09769, EC 5.3.1.28). Catalysed by D-sedoheptulose 7-phosphate isomerase: AXF13_06555, AXF13_13995.
  D-glycero-alpha-D-manno-Heptose 1,7-bisphosphate => D-glycero-alpha-D-manno-Heptose 1-phosphate. D-glycero-alpha-D-manno-Heptose 1,7-bisphosphate + H2O <=> D-glycero-alpha-D-manno-Heptose 1-phosphate + Orthophosphate (R09771, EC 3.1.3.83). Catalysed by D-glycero-D-manno-heptose 1,7-bisphosphate phosphatase: AXF13_00830.

Name of this pathway: Lipopolysaccharide biosynthesis - Desulfovibrio fairfieldensis
KEGG pathway dfi00540
Class: Metabolism > Glycan biosynthesis and metabolism

Lipopolysaccharide (LPS) is the major component of the outer membrane of Gram-negative bacteria consisting of three domains: a hydrophobic anchor called lipid A, a non-repeating core oligosaccharide (OS) and a repetitive glycan polymer called O-antigen or O-polysaccharide (O-PS). The enzymes for the biosynthesis of lipid A are well conserved among Gram-negative bacterial species. The core OS connecting lipid A with O-antigen is divided into inner and outer parts. Five core types, K-12 and R1-R4, are identified in Escherichia coli, with the common inner part composed of Kdo (ketodeoxyoctulosonic acid) and Hep (heptose) residues and the outer part made of various sugar residues. O-antigen is the most variable part used for serotyping of pathogenic Escherichia coli, where about 170 types are known. All three domains are involved in toxicity, pathogenicity, antimicrobial resistance and other activities.
